Organism: Thermaerobacter marianensis DSM 12885. Proteins placed by automatic annotation (unreviewed entries).

Sub-pathway: protein N(6)-(lipoyl)lysine from octanoyl-[acyl-carrier-protein]
Step 1 of 2: lipoyl(octanoyl) transferase (EC 2.3.1.181). Genes: lipB (Tmar_1664, E6SHH8)
  octanoyl-[ACP] + L-lysyl-[protein] = N(6)-octanoyl-L-lysyl-[protein] + holo-[ACP] + H(+) [RHEA:17665]
Step 2 of 2: lipoyl synthase (EC 2.8.1.8). Genes: lipA (Tmar_1665, E6SHH9)
  [[Fe-S] cluster scaffold protein carrying a second [4Fe-4S](2+) cluster] + N(6)-octanoyl-L-lysyl-[protein] + 2 oxidized [2Fe-2S]-[ferredoxin] + 2 S-adenosyl-L-methionine + 4 H(+) = [[Fe-S] cluster scaffold protein] + N(6)-[(R)-dihydrolipoyl]-L-lysyl-[protein] + 4 Fe(3+) + 2 hydrogen sulfide + 2 5'-deoxyadenosine + 2 L-methionine + 2 reduced [2Fe-2S]-[ferredoxin] [RHEA:16585]

Pathway: protein lipoylation via endogenous pathway (protein modification) in Thermaerobacter marianensis DSM 12885.
